Alginate biosynthesis in Catenibacillus scindens

Class: Glycan biosynthesis. Proteins placed by automatic annotation (unreviewed entries).

Other members. Genes: HNP82_001918 (A0A7W8M582)
